A KEGG organism pathway
Organism: Xanthobacter versatilis (Prokaryotes > Bacteria > Alphaproteobacteria > Xanthobacter)
Derived from the reference map by orthology, which does not show that the pathway is active here.

[Reaction sequence 1]
1) Propanoyl-CoA => (S)-Methylmalonyl-CoA. ATP + Propanoyl-CoA + HCO3- <=> ADP + Orthophosphate + (S)-Methylmalonyl-CoA (R01859, EC 6.4.1.3). Catalysed by propionyl-CoA carboxylase alpha subunit: Xaut_4726; propionyl-CoA carboxylase beta subunit: Xaut_4725.
2) (S)-Methylmalonyl-CoA <=> (R)-Methylmalonyl-CoA. (R)-Methylmalonyl-CoA <=> (S)-Methylmalonyl-CoA (R02765, EC 5.1.99.1). Catalysed by methylmalonyl-CoA/ethylmalonyl-CoA epimerase: Xaut_4617.
3) (R)-Methylmalonyl-CoA <=> Succinyl-CoA (R00833, EC 5.4.99.2). Catalysed by methylmalonyl-CoA mutase: Xaut_4729, Xaut_4731.

[Further reactions]
  Propanoyl-CoA <=> Propenoyl-CoA. Electron-transferring flavoprotein + Propanoyl-CoA <=> Reduced electron-transferring flavoprotein + Propenoyl-CoA (R04432, EC 1.3.8.1). Catalysed by butyryl-CoA dehydrogenase: Xaut_4666.
  Propenoyl-CoA <=> 3-Hydroxypropionyl-CoA. 3-Hydroxypropionyl-CoA <=> Propenoyl-CoA + H2O (R03045, EC 4.2.1.17). Catalysed by enoyl-CoA hydratase: Xaut_3308.
  3-Oxopropanoate => Acetyl-CoA. 3-Oxopropanoate + CoA + NAD+ <=> Acetyl-CoA + CO2 + NADH + H+ (R00705, EC 1.2.1.18, 1.2.1.27). Catalysed by malonate-semialdehyde dehydrogenase (acetylating) / methylmalonate-semialdehyde dehydrogenase: Xaut_2193, Xaut_3248.
  3-Oxopropanoate => Acetyl-CoA. 3-Oxopropanoate + CoA + NADP+ <=> Acetyl-CoA + CO2 + NADPH + H+ (R00706, EC 1.2.1.18). Catalysed by malonate-semialdehyde dehydrogenase (acetylating) / methylmalonate-semialdehyde dehydrogenase: Xaut_2193, Xaut_3248.
  (Z)-But-2-ene-1,2,3-tricarboxylate <=> (2S,3R)-3-Hydroxybutane-1,2,3-tricarboxylate. (2S,3R)-3-Hydroxybutane-1,2,3-tricarboxylate <=> (Z)-But-2-ene-1,2,3-tricarboxylate + H2O (R04425, EC 4.2.1.99). Catalysed by aconitate hydratase A / 2-methylisocitrate dehydratase: Xaut_3852.
  Propanoyl-CoA <=> Propionyladenylate. Propionyladenylate + CoA <=> AMP + Propanoyl-CoA (R00926, EC 6.2.1.1, 6.2.1.17). Catalysed by acetyl-CoA synthetase: Xaut_1479, Xaut_1859, Xaut_2096, Xaut_3527; propionyl-CoA synthetase: Xaut_2464.
  Propionyladenylate <=> Propanoate. ATP + Propanoate <=> Diphosphate + Propionyladenylate (R01354, EC 6.2.1.1, 6.2.1.17). Catalysed by acetyl-CoA synthetase: Xaut_1479, Xaut_1859, Xaut_2096, Xaut_3527; propionyl-CoA synthetase: Xaut_2464.
  Propanoyl phosphate <=> Propanoyl-CoA. Propanoyl-CoA + Orthophosphate <=> Propanoyl phosphate + CoA (R00921, EC 2.3.1.8). Catalysed by phosphate acetyltransferase: Xaut_3251.
  Thiamin diphosphate + 2-Oxobutanoate => 2-(alpha-Hydroxypropyl)thiamine diphosphate. 2-Oxobutanoate + Thiamin diphosphate <=> 2-(alpha-Hydroxypropyl)thiamine diphosphate + CO2 (R10996, EC 1.2.4.4). Catalysed by 2-oxoisovalerate dehydrogenase E1 component: Xaut_1571.
  2-(alpha-Hydroxypropyl)thiamine diphosphate + Enzyme N6-(lipoyl)lysine <=> Enzyme N6-(S-propyldihydrolipoyl)lysine + Thiamin diphosphate (R10997, EC 1.2.4.4). Catalysed by 2-oxoisovalerate dehydrogenase E1 component: Xaut_1571.
  Enzyme N6-(dihydrolipoyl)lysine => Enzyme N6-(lipoyl)lysine. Enzyme N6-(dihydrolipoyl)lysine + NAD+ <=> Enzyme N6-(lipoyl)lysine + NADH + H+ (R07618, EC 1.8.1.4). Catalysed by dihydrolipoyl dehydrogenase: Xaut_0159, Xaut_3894.
  Propanoate <=> Propanoyl phosphate. ATP + Propanoate <=> ADP + Propanoyl phosphate (R01353, EC 2.7.2.1). Catalysed by acetate kinase: Xaut_3252.
  Propenoyl-CoA => Propanoyl-CoA. Propanoyl-CoA + NADP+ <=> Propenoyl-CoA + NADPH + H+ (R00919, EC 1.3.1.-). Catalysed by acrylyl-CoA reductase (NADPH): Xaut_3346.
  3-Oxopropanoate <=> beta-Alanine. L-Alanine + 3-Oxopropanoate <=> Pyruvate + beta-Alanine (R00907, EC 2.6.1.18). Catalysed by beta-alanine--pyruvate transaminase: Xaut_2299.
  beta-Alanine <=> 3-Oxopropanoate. beta-Alanine + 2-Oxoglutarate <=> 3-Oxopropanoate + L-Glutamate (R00908, EC 2.6.1.19). Catalysed by 4-aminobutyrate aminotransferase / (S)-3-amino-2-methylpropionate transaminase / 5-aminovalerate transaminase: Xaut_1040, Xaut_4229.
  Acetyl-CoA => Malonyl-CoA. ATP + Acetyl-CoA + HCO3- <=> ADP + Orthophosphate + Malonyl-CoA (R00742, EC 6.4.1.2). Catalysed by acetyl-CoA carboxylase, biotin carboxylase subunit: Xaut_3502; acetyl-CoA carboxylase carboxyl transferase subunit alpha: Xaut_0509; acetyl-CoA carboxylase carboxyl transferase subunit beta: Xaut_1696; acetyl-CoA carboxylase biotin carboxyl carrier protein: Xaut_3501.
  Malonyl-CoA => Acetyl-CoA. Malonyl-CoA <=> Acetyl-CoA + CO2 (R00233, EC 4.1.1.9). Catalysed by malonyl-CoA decarboxylase: Xaut_0519.
  (S)-Methylmalonate semialdehyde => Propanoyl-CoA. (S)-Methylmalonate semialdehyde + CoA + NAD+ <=> Propanoyl-CoA + CO2 + NADH + H+ (R00935, EC 1.2.1.27). Catalysed by malonate-semialdehyde dehydrogenase (acetylating) / methylmalonate-semialdehyde dehydrogenase: Xaut_2193, Xaut_3248.
  Succinate <=> Succinyl-CoA. ATP + Succinate + CoA <=> ADP + Orthophosphate + Succinyl-CoA (R00405, EC 6.2.1.5). Catalysed by succinyl-CoA synthetase alpha subunit: Xaut_0155, Xaut_0491; succinyl-CoA synthetase beta subunit: Xaut_0154, Xaut_0490.
  Hydroxyacetone => Propane-1,2-diol. Propane-1,2-diol + NAD+ <=> Hydroxyacetone + NADH + H+ (R10717, EC 1.1.1.6). Catalysed by glycerol dehydrogenase: Xaut_0011, Xaut_1714.
  (S)-Lactaldehyde <=> Methylglyoxal. (S)-Lactaldehyde + NAD+ <=> Methylglyoxal + NADH + H+ (R10715, EC 1.1.1.6). Catalysed by glycerol dehydrogenase: Xaut_0011, Xaut_1714.

The pathway described above: Propanoate metabolism - Xanthobacter versatilis
KEGG pathway xau00640
Class: Metabolism > Carbohydrate metabolism

[Modules complete in this genome]
  Propanoyl-CoA metabolism, propanoyl-CoA => succinyl-CoA (M00741)
